# Valine, leucine and isoleucine biosynthesis - Aerococcus sanguinicola
KEGG pathway asan00290
Organism: Aerococcus sanguinicola (Prokaryotes > Bacteria > Bacilli > Aerococcus)
Derived from the reference map by orthology, which does not show that the pathway is active here.
Class: Metabolism > Amino acid metabolism

Valine/isoleucine biosynthesis, pyruvate => valine / 2-oxobutanoate => isoleucine (module M00019, complete in this genome)
1. Pyruvate => (S)-2-Acetolactate. (S)-2-Acetolactate + CO2 <=> 2 Pyruvate (R00226, EC 2.2.1.6). Catalysed by acetolactate synthase I/II/III large subunit: AWM72_02165; acetolactate synthase I/III small subunit: AWM72_02160.
2. (S)-2-Acetolactate <=> 3-Hydroxy-3-methyl-2-oxobutanoic acid (R05071, EC 1.1.1.86). Catalysed by ketol-acid reductoisomerase: AWM72_02155.
3. 3-Hydroxy-3-methyl-2-oxobutanoic acid <=> (R)-2,3-Dihydroxy-3-methylbutanoate. (R)-2,3-Dihydroxy-3-methylbutanoate + NADP+ <=> 3-Hydroxy-3-methyl-2-oxobutanoic acid + NADPH + H+ (R04440, EC 1.1.1.86). Catalysed by ketol-acid reductoisomerase: AWM72_02155.
Alternative to steps 2-3: (S)-2-Acetolactate => (R)-2,3-Dihydroxy-3-methylbutanoate. (R)-2,3-Dihydroxy-3-methylbutanoate + NADP+ <=> (S)-2-Acetolactate + NADPH + H+ (R04439, EC 1.1.1.86). Catalysed by ketol-acid reductoisomerase: AWM72_02155.
4. (R)-2,3-Dihydroxy-3-methylbutanoate => 3-Methyl-2-oxobutanoic acid. (R)-2,3-Dihydroxy-3-methylbutanoate <=> 3-Methyl-2-oxobutanoic acid + H2O (R04441, EC 4.2.1.9). Catalysed by dihydroxy-acid dehydratase: AWM72_03800.
5. 3-Methyl-2-oxobutanoic acid => L-Valine. L-Valine + 2-Oxoglutarate <=> 3-Methyl-2-oxobutanoic acid + L-Glutamate (R01214, EC 2.6.1.42). Catalysed by branched-chain amino acid aminotransferase: AWM72_03970.
6. New starting compound: 2-Oxobutanoate => (S)-2-Aceto-2-hydroxybutanoate. Pyruvate + 2-Oxobutanoate <=> (S)-2-Aceto-2-hydroxybutanoate + CO2 (R08648, EC 2.2.1.6). Catalysed by acetolactate synthase I/II/III large subunit: AWM72_02165; acetolactate synthase I/III small subunit: AWM72_02160.
7. (S)-2-Aceto-2-hydroxybutanoate <=> (R)-3-Hydroxy-3-methyl-2-oxopentanoate (R05069, EC 1.1.1.86). Catalysed by ketol-acid reductoisomerase: AWM72_02155.
8. (R)-3-Hydroxy-3-methyl-2-oxopentanoate <=> (R)-2,3-Dihydroxy-3-methylpentanoate. (R)-2,3-Dihydroxy-3-methylpentanoate + NADP+ <=> (R)-3-Hydroxy-3-methyl-2-oxopentanoate + NADPH + H+ (R05068, EC 1.1.1.86). Catalysed by ketol-acid reductoisomerase: AWM72_02155.
9. (R)-2,3-Dihydroxy-3-methylpentanoate => (S)-3-Methyl-2-oxopentanoic acid. (R)-2,3-Dihydroxy-3-methylpentanoate <=> (S)-3-Methyl-2-oxopentanoic acid + H2O (R05070, EC 4.2.1.9). Catalysed by dihydroxy-acid dehydratase: AWM72_03800.
10. (S)-3-Methyl-2-oxopentanoic acid => L-Isoleucine. L-Isoleucine + 2-Oxoglutarate <=> (S)-3-Methyl-2-oxopentanoic acid + L-Glutamate (R02199, EC 2.6.1.42). Catalysed by branched-chain amino acid aminotransferase: AWM72_03970.

Leucine biosynthesis, 2-oxoisovalerate => 2-oxoisocaproate (module M00432, complete in this genome)
1. 3-Methyl-2-oxobutanoic acid + Acetyl-CoA => alpha-Isopropylmalate. alpha-Isopropylmalate + CoA <=> Acetyl-CoA + 3-Methyl-2-oxobutanoic acid + H2O (R01213, EC 2.3.3.13). Catalysed by 2-isopropylmalate synthase: AWM72_01610.
2. alpha-Isopropylmalate <=> (2R,3S)-3-Isopropylmalate. alpha-Isopropylmalate <=> 2-Isopropylmaleate + H2O (R03968, EC 4.2.1.33). Catalysed by 3-isopropylmalate/(R)-2-methylmalate dehydratase large subunit: AWM72_01600; 3-isopropylmalate/(R)-2-methylmalate dehydratase small subunit: leuD (AWM72_01595). Then: (2R,3S)-3-Isopropylmalate <=> 2-Isopropylmaleate + H2O (R04001, EC 4.2.1.33). Catalysed by 3-isopropylmalate/(R)-2-methylmalate dehydratase large subunit: AWM72_01600; 3-isopropylmalate/(R)-2-methylmalate dehydratase small subunit: leuD.
3. (2R,3S)-3-Isopropylmalate => 4-Methyl-2-oxopentanoate. (2R,3S)-3-Isopropylmalate + NAD+ <=> (2S)-2-Isopropyl-3-oxosuccinate + NADH + H+ (R04426, EC 1.1.1.85). Catalysed by 3-isopropylmalate dehydrogenase: AWM72_01605. Then: 4-Methyl-2-oxopentanoate + CO2 <=> (2S)-2-Isopropyl-3-oxosuccinate (R01652). Non-enzymatic.

Isoleucine biosynthesis, pyruvate => 2-oxobutanoate (module M00535, partly present)
1. Pyruvate => (R)-2-Methylmalate. Reaction R07399. No gene is listed for this step.
2. (R)-2-Methylmalate => 2-Methylmaleate. (R)-2-Methylmalate <=> 2-Methylmaleate + H2O (R03896, EC 4.2.1.35). Catalysed by 3-isopropylmalate/(R)-2-methylmalate dehydratase large subunit: AWM72_01600; 3-isopropylmalate/(R)-2-methylmalate dehydratase small subunit: leuD.
3. 2-Methylmaleate => D-erythro-3-Methylmalate. 2-Methylmaleate + H2O <=> D-erythro-3-Methylmalate (R03898, EC 4.2.1.35). Catalysed by 3-isopropylmalate/(R)-2-methylmalate dehydratase large subunit: AWM72_01600; 3-isopropylmalate/(R)-2-methylmalate dehydratase small subunit: leuD.
4. D-erythro-3-Methylmalate => 2-Oxobutanoate. 2-Oxobutanoate + CO2 + NADH + H+ <=> D-erythro-3-Methylmalate + NAD+ (R00994, EC 1.1.1.85). Catalysed by 3-isopropylmalate dehydrogenase: AWM72_01605.

Further reactions
L-Threonine => 2-Oxobutanoate. L-Threonine <=> 2-Oxobutanoate + Ammonia (R00996, EC 4.3.1.19). Catalysed by threonine dehydratase: AWM72_02150.
L-Leucine <=> 4-Methyl-2-oxopentanoate. L-Leucine + 2-Oxoglutarate <=> 4-Methyl-2-oxopentanoate + L-Glutamate (R01090, EC 2.6.1.42). Catalysed by branched-chain amino acid aminotransferase: AWM72_03970.

Modules complete in this genome
Valine/isoleucine biosynthesis, pyruvate => valine / 2-oxobutanoate => isoleucine (M00019)
Isoleucine biosynthesis, threonine => 2-oxobutanoate => isoleucine (M00570)
Leucine biosynthesis, 2-oxoisovalerate => 2-oxoisocaproate (M00432)
